Purine biosynthesis in Neomicrococcus aestuarii B18

Genome GCF_001887245.1 (Actinomycetota); 17 of 20 orthologous groups present.

- PurF, Glutamine phosphoribosylpyrophosphate amidotransferase (COG0034; EC 2.4.2.14): BHE16_RS10670 (WP_071894838.1, 563 aa)
  5-phospho-beta-D-ribosylamine + L-glutamate + diphosphate = 5-phospho-alpha-D-ribose 1-diphosphate + L-glutamine + H2O
- PurD, Phosphoribosylamine-glycine ligase (COG0151; EC 6.3.4.13): BHE16_RS10690 (WP_198154251.1, 429 aa)
  5-phospho-beta-D-ribosylamine + glycine + ATP = N(1)-(5-phospho-beta-D-ribosyl)glycinamide + ADP + phosphate + H(+)
- PurN, Folate-dependent phosphoribosylglycinamide formyltransferase (COG0299; EC 2.1.2.2): BHE16_RS05605 (WP_071895218.1, 188 aa)
  N(1)-(5-phospho-beta-D-ribosyl)glycinamide + (6R)-10-formyltetrahydrofolate = N(2)-formyl-N(1)-(5-phospho-beta-D-ribosyl)glycinamide + (6S)-5,6,7,8-tetrahydrofolate + H(+)
- PurU, Formyltetrahydrofolate hydrolase (COG0788; EC 3.5.1.10): BHE16_RS10150 (WP_071895357.1, 290 aa)
  (6R)-10-formyltetrahydrofolate + H2O = (6S)-5,6,7,8-tetrahydrofolate + formate + H(+)
- PurL1, Phosphoribosylformylglycinamidine (FGAM) synthase, synthetase domain (COG0046; EC 6.3.5.3): BHE16_RS06800 (WP_071894235.1, 765 aa)
  N(2)-formyl-N(1)-(5-phospho-beta-D-ribosyl)glycinamide + L-glutamine + ATP + H2O = 2-formamido-N(1)-(5-O-phospho-beta-D-ribosyl)acetamidine + L-glutamate + ADP + phosphate + H(+)
- PurL2, Phosphoribosylformylglycinamidine (FGAM) synthase, glutamine amidotransferase domain (COG0047; EC 6.3.5.3): BHE16_RS06795 (WP_071894234.1, 253 aa)
  N(2)-formyl-N(1)-(5-phospho-beta-D-ribosyl)glycinamide + L-glutamine + ATP + H2O = 2-formamido-N(1)-(5-O-phospho-beta-D-ribosyl)acetamidine + L-glutamate + ADP + phosphate + H(+)
- PurS, Phosphoribosylformylglycinamidine (FGAM) synthase, PurS subunit (COG1828; EC 6.3.5.3): BHE16_RS06790 (WP_071894233.1, 82 aa)
  N(2)-formyl-N(1)-(5-phospho-beta-D-ribosyl)glycinamide + L-glutamine + ATP + H2O = 2-formamido-N(1)-(5-O-phospho-beta-D-ribosyl)acetamidine + L-glutamate + ADP + phosphate + H(+)
- PurM, Phosphoribosylaminoimidazole (AIR) synthetase (COG0150; EC 6.3.3.1): BHE16_RS10665 (WP_071894837.1, 390 aa)
  2-formamido-N(1)-(5-O-phospho-beta-D-ribosyl)acetamidine + ATP = 5-amino-1-(5-phospho-beta-D-ribosyl)imidazole + ADP + phosphate + H(+)
- PurK, Phosphoribosylaminoimidazole carboxylase (NCAIR synthetase) (COG0026; EC 6.3.4.18): BHE16_RS05165 (WP_071893985.1, 382 aa)
  5-amino-1-(5-phospho-beta-D-ribosyl)imidazole + hydrogencarbonate + ATP = 5-carboxyamino-1-(5-phospho-D-ribosyl)imidazole + ADP + phosphate + 2 H(+)
- PurE, Phosphoribosylcarboxyaminoimidazole (NCAIR) mutase (COG0041; EC 5.4.99.18): BHE16_RS05170 (WP_071895201.1, 181 aa)
  5-carboxyamino-1-(5-phospho-D-ribosyl)imidazole + H(+) = 5-amino-1-(5-phospho-D-ribosyl)imidazole-4-carboxylate
- PurC, Phosphoribosylaminoimidazole-succinocarboxamide (SAICAR) synthase (COG0152; EC 6.3.2.6): BHE16_RS10695 (WP_071894842.1, 297 aa)
  5-amino-1-(5-phospho-D-ribosyl)imidazole-4-carboxylate + L-aspartate + ATP = (2S)-2-[5-amino-1-(5-phospho-beta-D-ribosyl)imidazole-4-carboxamido]succinate + ADP + phosphate + 2 H(+)
- PurB, Adenylosuccinate lyase (COG0015; EC 4.3.2.2): BHE16_RS09055 (WP_071894581.1, 480 aa), BHE16_RS09985 (WP_071894723.1, 467 aa)
  (1) N(6)-(1,2-dicarboxyethyl)-AMP = fumarate + AMP. (2) (2S)-2-[5-amino-1-(5-phospho-beta-D-ribosyl)imidazole-4-carboxamido]succinate = 5-amino-1-(5-phospho-beta-D-ribosyl)imidazole-4-carboxamide + fumarate
- PurH, Phosphoribosylaminoimidazolecarboxamide formyltransferase (AICAR transformylase) (COG0138; EC 2.1.2.3): BHE16_RS05585 (WP_071894051.1, 542 aa)
  (6R)-10-formyltetrahydrofolate + 5-amino-1-(5-phospho-beta-D-ribosyl)imidazole-4-carboxamide = 5-formamido-1-(5-phospho-D-ribosyl)imidazole-4-carboxamide + (6S)-5,6,7,8-tetrahydrofolate
- PurA, Adenylosuccinate synthase (COG0104; EC 6.3.4.4): BHE16_RS07010 (WP_071894269.1, 429 aa)
  IMP + L-aspartate + GTP = N(6)-(1,2-dicarboxyethyl)-AMP + GDP + phosphate + 2 H(+)
- GuaB, IMP dehydrogenase/GMP reductase (COG0516; EC 1.1.1.205): BHE16_RS09405 (WP_071894636.1, 485 aa), BHE16_RS11780 (WP_071895010.1, 506 aa), BHE16_RS11790 (WP_071895012.1, 383 aa)
  IMP + NAD(+) + H2O = XMP + NADH + H(+)
- GuaA1, GMP synthase, glutamine amidotransferase domain (COG0518; EC 6.3.5.2): BHE16_RS06510 (WP_071894191.1, 247 aa), BHE16_RS11810 (WP_071895412.1, 532 aa)
  XMP + L-glutamine + ATP + H2O = GMP + L-glutamate + AMP + diphosphate + 2 H(+)
- GuaA2, GMP synthase, PP-ATPase domain/subunit (COG0519; EC 6.3.5.2): BHE16_RS11810 (WP_071895412.1, 532 aa)
  XMP + L-glutamine + ATP + H2O = GMP + L-glutamate + AMP + diphosphate + 2 H(+)
Not found in this genome: PurT (COG0027), PurP (COG1759), PurO (COG3363)
